Protein lipoylation via exogenous pathway in Hungatella effluvii

Class: Protein modification. Proteins placed by automatic annotation (unreviewed entries).

Sub-pathway: protein N(6)-(lipoyl)lysine from lipoate
Step 1 of 2: lipoate--protein ligase (EC 6.3.1.20). Genes: DFR60_110103 (A0A2V3YEA9)
  L-lysyl-[lipoyl-carrier protein] + (R)-lipoate + ATP = N(6)-[(R)-lipoyl]-L-lysyl-[lipoyl-carrier protein] + AMP + diphosphate + H(+) [RHEA:49288]
